A KEGG organism pathway
Organism: Acidovorax facilis (Prokaryotes > Bacteria > Betaproteobacteria > Acidovorax)
The steps and any description are KEGG's general ones. This genome's genes are matched to them by orthology.
Only part of this genome's gene assignments is listed here.

Reactions
* Acetyl-CoA <=> Acetoacetyl-CoA. 2 Acetyl-CoA <=> CoA + Acetoacetyl-CoA (R00238, EC 2.3.1.9). Catalysed by acetyl-CoA C-acetyltransferase: ACN9MJ_13815, ACN9MJ_21845.
* 4-Aminobutanoate <=> Succinate semialdehyde. 4-Aminobutanoate + 2-Oxoglutarate <=> Succinate semialdehyde + L-Glutamate (R01648, EC 2.6.1.19). Catalysed by 5-aminovalerate/4-aminobutyrate aminotransferase: gabT (ACN9MJ_11640).
* Succinate <=> Fumarate. Quinone + Succinate <=> Hydroquinone + Fumarate (R02164, EC 1.3.5.1). Catalysed by succinate dehydrogenase flavoprotein subunit: sdhA (ACN9MJ_08270); succinate dehydrogenase iron-sulfur subunit: ACN9MJ_08265; succinate dehydrogenase membrane anchor subunit: sdhD (ACN9MJ_08275).
* Pyruvate => (S)-2-Acetolactate. (S)-2-Acetolactate + CO2 <=> 2 Pyruvate (R00226, EC 2.2.1.6). Catalysed by acetolactate synthase I/III small subunit: ilvN (ACN9MJ_15470).
* Butanoyl-CoA => Crotonoyl-CoA. Butanoyl-CoA + FAD <=> FADH2 + Crotonoyl-CoA (R01175, EC 1.3.8.1). Catalysed by butyryl-CoA dehydrogenase: ACN9MJ_21820.
* Poly-beta-hydroxybutyrate <=> (R)-3-((R)-3-Hydroxybutanoyloxy)butanoate. Poly-beta-hydroxybutyrate + H2O <=> Poly[(R)-3-hydroxybutanoate]x + (R)-3-((R)-3-Hydroxybutanoyloxy)butanoate (R05118, EC 3.1.1.75). Catalysed by poly(3-hydroxybutyrate) depolymerase: phaZ (ACN9MJ_13765).

Name of this pathway: Butanoate metabolism - Acidovorax facilis
KEGG pathway afac00650
Class: Metabolism > Carbohydrate metabolism
